Cell division > DNA replication > elongation > DNA-tracking platform > PCNA sliding clamp loader complex > component RFC2
Lotus japonicus, MapMan bin assignment (MapMan store resource 543)

Identifier: 13.1.3.4.2.2
Parent bin: Cell division > DNA replication > elongation > DNA-tracking platform > PCNA sliding clamp loader complex

Genes assigned to this bin (1):
- lotjagi4g1v0221000
